Pathway: C5-Branched dibasic acid metabolism - Chryseomicrobium aureum WGS1526
KEGG pathway cauu00660
Organism: Chryseomicrobium aureum WGS1526
Projected from a reference pathway through KEGG orthologs, so not all of it need apply to this organism.
Only part of this genome's gene assignments is listed here.
Class: Metabolism > Carbohydrate metabolism

[Reactions]
  Itaconate <=> Itaconyl-CoA. ATP + Itaconate + CoA <=> ADP + Orthophosphate + Itaconyl-CoA (R02404, EC 6.2.1.5). Catalysed by succinyl-CoA synthetase alpha subunit: sucD (ACF3OH_05740); succinyl-CoA synthetase beta subunit: sucC (ACF3OH_05735).
